Eicosanoid metabolism in Haemonchus contortus
Subsystem of Haecon_GEMv04 (haecon-GEM), a genome-scale metabolic model of Haemonchus contortus. It holds 41 reactions and 18 genes.

1. (13E)-(15S)-11alpha,15-dihydroxy-9-oxoprost-13-enoate:NADP+ 15-oxidoreductase (MAR08546)
   (13E)-11alpha-hydroxy-9,15-dioxoprost-13-enoate + H+ + NADPH <=> NADP+ + prostaglandin E1  (cytosol)
   Genes: V3C99_007878

2. MAR08547
   H2O + leukotriene C4 <=> glycine + leukotriene F4  (cytosol)

3. MAR08552
   H2O + LTD4 <=> glycine + leukotriene E4  (cytosol)

4. MAR08549
   H2O + leukotriene F4 <=> glutamate + leukotriene E4  (cytosol)

5. leukotriene-C4 hydrolase (MAR08548), EC 2.3.2.2
   H2O + leukotriene C4 <=> glutamate + LTD4  (endoplasmic reticulum)
   Genes: V3C99_005104

6. (5Z,13E)-(15S)-9alpha,11alpha-epidioxy-15-hydroxyprosta-5,13- dienoate D-isomerase (MAR08559), EC 5.3.99.2
   prostaglandin D2 <=> prostaglandin H2  (endoplasmic reticulum)
   Genes: V3C99_008196 or V3C99_010488 or V3C99_011365 or V3C99_011366 or V3C99_011368 or V3C99_011369 or V3C99_011370 or V3C99_011371 or V3C99_011372

7. (5Z,13E)-(15S)-9alpha,11alpha-epidioxy-15-hydroxyprosta-5,13- dienoate E-isomerase (MAR08560), EC 5.3.99.3
   prostaglandin E2 <=> prostaglandin H2  (endoplasmic reticulum)
   Genes: V3C99_018914

8. MAR08561
   20-OH-LTB4 + O2 => 20-COOH-LTB4 + H+ + H2O  (endoplasmic reticulum)

9. Cytochrome P450 Leukotriene B4 (MAR01575)
   20-OH-LTB4 + NADPH + 1.5 O2 => 20-COOH-LTB4 + 2 H2O + NADP+  (endoplasmic reticulum)
   Evidence: PMID 11160764, 2172735, 3001504

10. MAR03016
   prostaglandin E2 <=> H2O + prostaglandin A2  (mitochondria)
   Evidence: PMID 10200320, 234423

11. Glutathione Transferase (MAR03963), EC 2.5.1.18
   GSH + prostaglandin A2 <=> S-(PGA2)-glutathione  (mitochondria)
   Genes: V3C99_018865
   Evidence: PMID 9755286

12. Long-Chain-Fatty-Acid- Coenzyme A Ligase (MAR03801), EC 6.2.1.3
   6,7-dihydro-5-oxo-12-epi-LTB4 + ATP + CoA => 5-oxo-12(R)-hydroxy-eicosa-(8E,10E,14Z)-trienoyl-CoA + AMP + PPi  (mitochondria)
   Genes: V3C99_001177 or V3C99_008910 or V3C99_019229
   Evidence: PMID 9784915

13. Long-Chain-Fatty-Acid- Coenzyme A Ligase (MAR03803), EC 6.2.1.3
   6,7-dihydro-5-oxo-12-epi-LTB4 + ATP + CoA => 5-oxo-12(R)-hydroxy-eicosa-(8E,10E,14Z)-trienoyl-CoA + AMP + PPi  (endoplasmic reticulum)
   Genes: V3C99_001177 or V3C99_008910 or V3C99_019229
   Evidence: PMID 9784915

14. Long-Chain-Fatty-Acid- Coenzyme A Ligase (MAR03805), EC 6.2.1.3
   6,7-dihydro-5-oxo-12-epi-LTB4 + ATP + CoA => 5-oxo-12(R)-hydroxy-eicosa-(8E,10E,14Z)-trienoyl-CoA + AMP + PPi  (peroxisome)
   Genes: V3C99_001177 or V3C99_008910 or V3C99_019229
   Evidence: PMID 9784915

15. 3-Hydroxyacyl Coenzyme A Dehydrogenase (MAR03808), EC 1.1.1.35
   NAD+ + 3(S),12(R)-dihydroxy-5-oxo-eicosa-(8E,10E,14Z)-trienoyl-CoA <=> H+ + NADH + 3,5-dioxo-12(R)-hydroxy-eicosa-(8E,10E,14Z)-trienoyl-CoA  (cytosol)
   Genes: V3C99_009075
   Evidence: PMID 7649996

16. Palmitoyl Coenzyme A Hydrolase (MAR03810), EC 3.1.2.2
   H2O + 3-oxo-10(R)-hydroxy-octadeca-(6E,8E,12Z)-trienoyl-CoA <=> 3-oxo-10(R)-hydroxy-octadeca-(6E,8E,12Z)-trienoate + CoA + H+  (cytosol)
   Genes: V3C99_017659
   Evidence: PMID 11673457

17. 3-Hydroxyacyl Coenzyme A Dehydrogenase (MAR03812), EC 1.1.1.35
   NAD+ + 3(S),12(S)-dihydroxy-5-oxo-eicosa-(8E,10E,14Z)-trienoyl-CoA <=> H+ + NADH + 3,5-dioxo-12(S)-hydroxy-eicosa-(8E,10E,14Z)-trienoyl-CoA  (cytosol)
   Genes: V3C99_009075
   Evidence: PMID 7649996

18. Palmitoyl Coenzyme A Hydrolase (MAR03814), EC 3.1.2.2
   H2O + 3-oxo-10(S)-hydroxy-octadeca-(6E,8E,12Z)-trienoyl-CoA <=> 3-oxo-10(S)-hydroxy-octadeca-(6E,8E,12Z)-trienoate + CoA + H+  (cytosol)
   Genes: V3C99_017659
   Evidence: PMID 11673457

19. MAR03834, EC 1.5.1.29
   prostaglandin J2 <=> delta-12-prostaglandin J2  (mitochondria)
   Evidence: PMID 11786541, 8521498

20. Glutathione Transferase (MAR03945), EC 2.5.1.18
   GSH + delta-12-prostaglandin J2 <=> S-(9-deoxy-delta9,12-PGD2)-glutathione  (mitochondria)
   Genes: V3C99_018865
   Evidence: PMID 9755286

21. MAR03836
   prostaglandin J2 <=> delta-12-prostaglandin J2  (endoplasmic reticulum)
   Evidence: PMID 11786541, 8521498

22. Leukotriene-B4 20-Monooxygenase (MAR03840), EC 1.14.13.30
   10,11-dihydro-12-epi-LTB4 + H+ + NADPH + O2 => 20-OH-10,11-dihydro-LTB4 + H2O + NADP+  (cytosol)
   Evidence: PMID 8244977, 9862787

23. Palmitoyl Coenzyme A Hydrolase (MAR03844), EC 3.1.2.2
   H2O + 3(S),10(R)-OH-octadeca-6-trans-4,12-cis-trienoyl-CoA <=> CoA + H+ + 3(S),10(R)-OH-octadeca-6-trans-4,12-cis-trienoate  (cytosol)
   Genes: V3C99_017659
   Evidence: PMID 11673457

24. Long-Chain-Fatty-Acid- Coenzyme A Ligase (MAR03846), EC 6.2.1.3
   10,11-dihydro-12-epi-LTB4 + ATP + CoA => 10,11-dihydro-LTB4-CoA + AMP + PPi  (mitochondria)
   Genes: V3C99_001177 or V3C99_008910 or V3C99_019229
   Evidence: PMID 9784915

25. Long-Chain-Fatty-Acid- Coenzyme A Ligase (MAR03872), EC 6.2.1.3
   ATP + CoA + 10,11-dihydro-12-epi-LTB4 => 10,11-dihydro-LTB4-CoA + AMP + PPi  (endoplasmic reticulum)
   Genes: V3C99_001177 or V3C99_008910 or V3C99_019229
   Evidence: PMID 9784915

26. Long-Chain-Fatty-Acid- Coenzyme A Ligase (MAR03874), EC 6.2.1.3
   10,11-dihydro-12-epi-LTB4 + ATP + CoA => 10,11-dihydro-LTB4-CoA + AMP + PPi  (peroxisome)
   Genes: V3C99_001177 or V3C99_008910 or V3C99_019229
   Evidence: PMID 9784915

27. 3-Hydroxyacyl Coenzyme A Dehydrogenase (MAR03876), EC 1.1.1.35
   NAD+ + 3(S),5(S),12(R)-trihydroxy-eicosa-8-trans-6,14-cis-trienoyl-CoA <=> H+ + NADH + 3-oxo-5(S),12(R)-dihydroxy-eicosa-8-trans-6,14-cis-trienoyl-CoA  (cytosol)
   Genes: V3C99_009075
   Evidence: PMID 11368003, 9862787

28. MAR03878
   3 arachidonate + 5 H+ + 5 O2- => 3 9-peroxy-(5Z,7E,11Z,14Z)-eicosatetraenoate + 4 H2O  (cytosol)
   Evidence: PMID 2123555

29. MAR03880
   3 arachidonate + 5 H+ + 5 O2- => 3 12-peroxy-(5Z,8Z,10E,14Z)-eicosatetraenoate + 4 H2O  (cytosol)
   Evidence: PMID 2123555

30. MAR03882
   4 arachidonate + 5 O2 => 4 8-peroxy-(5Z,9E,11Z,14Z)-eicosatetraenoate + 2 H2O  (cytosol)
   Evidence: PMID 2123555

31. MAR03884
   3 arachidonate + 5 H+ + 5 O2- => 3 11-peroxy-(5Z,8Z,12E,14Z)-eicosatetraenoate + 4 H2O  (cytosol)
   Evidence: PMID 2123555

32. MAR03898, EC 3.1.2.2
   15(S)-HPETE <=> 15(S)-HEPE + H2O  (cytosol)
   Evidence: PMID 11034610

33. Glutathione Transferase (MAR03938), EC 2.5.1.18
   GSH + 9-deoxy-delta12-PGD2 <=> S-(9-deoxy-delta12-PGD2)-glutathione  (mitochondria)
   Genes: V3C99_018865
   Evidence: PMID 9755286

34. Glutathione Transferase (MAR03942), EC 2.5.1.18
   GSH + prostaglandin J2 <=> S-(PGJ2)-glutathione  (mitochondria)
   Genes: V3C99_018865
   Evidence: PMID 9755286

35. MAR03962, EC 1.13.11.34
   2 H+ + prostaglandin D2 <=> H2O + 9-deoxy-delta12-PGD2  (endoplasmic reticulum)
   Evidence: PMID 9755286

36. Glutathione Transferase (MAR03976), EC 2.5.1.18
   GSH + prostaglandin A1 <=> S-(PGA1)-glutathione  (mitochondria)
   Genes: V3C99_018865
   Evidence: PMID 9755286

37. Palmitoyl Coenzyme A Hydrolase (MAR03981), EC 3.1.2.2
   H2O + 18-CoA-18-oxo-dinor-LTB4 <=> CoA + H+ + omega-carboxy-trinor-LTB4  (cytosol)
   Genes: V3C99_017659
   Evidence: PMID 11673457

38. 3-Hydroxyacyl Coenzyme A Dehydrogenase (MAR03983), EC 1.1.1.35
   NAD+ + 20-CoA-20-oxo-18r-hydroxy-LTB4 <=> H+ + NADH + 18,20-dioxo-20-CoA-LTB4  (cytosol)
   Genes: V3C99_009075
   Evidence: PMID 12054595

39. Carbonyl Reductase (NADPH) (MAR03990), EC 1.1.1.184
   H+ + NADPH + 12-oxo-20-carboxy-LTB4 <=> NADP+ + 12-oxo-10,11-dihydro-20-COOH-LTB4  (mitochondria)
   Genes: V3C99_007878
   Evidence: PMID 8244977, 9862787

40. Carbonyl Reductase (NADPH) (MAR03994), EC 1.1.1.184
   H+ + NADPH + 12-oxo-20-carboxy-LTB4 <=> NADP+ + 12-oxo-10,11-dihydro-20-COOH-LTB4  (peroxisome)
   Genes: V3C99_007878
   Evidence: PMID 8244977, 9862787

41. Formation of Thromboxane B2 (MAR10406)
   H2O + thromboxane A2 <=> thromboxane B2  (cytosol)
   Evidence: PMID 21962087

Genes: V3C99_007878, V3C99_005104, V3C99_008196, V3C99_010488, V3C99_011365, V3C99_011366, V3C99_011368, V3C99_011369, V3C99_011370, V3C99_011371, V3C99_011372, V3C99_018914, V3C99_001177, V3C99_008910, V3C99_019229, V3C99_009075, V3C99_017659, V3C99_018865